Organism: Acidocella aromatica. Proteins placed by automatic annotation (unreviewed entries).

Sub-pathway: pyridoxal 5'-phosphate from pyridoxine 5'-phosphate
Step 1 of 1: pyridoxal 5'-phosphate synthase (EC 1.4.3.5). Genes: pdxH (HNP71_000691, A0A840V9M5)
  pyridoxine 5'-phosphate + O2 = pyridoxal 5'-phosphate + H2O2 [RHEA:15149]
  pyridoxamine 5'-phosphate + O2 + H2O = pyridoxal 5'-phosphate + H2O2 + NH4(+) [RHEA:15817]

Pathway: pyridoxal 5'-phosphate salvage (cofactor metabolism) in Acidocella aromatica.
